GMP biosynthesis in Dyadobacter flavalbus

Class: Purine metabolism. Proteins placed by automatic annotation (unreviewed entries).

Sub-pathway: GMP from XMP (L-Gln route)
Step 1 of 1: GMP synthase (glutamine-hydrolyzing) (EC 6.3.5.2). Genes: guaA (FEM33_22070, A0A5M8QGB8)
  XMP + L-glutamine + ATP + H2O = GMP + L-glutamate + AMP + diphosphate + 2 H(+) [RHEA:11680]
